Heme O biosynthesis in Celeribacter marinus

Class: Porphyrin-containing compound metabolism. Proteins placed by automatic annotation (unreviewed entries).

Sub-pathway: heme O from protoheme
Step 1 of 1: heme o synthase (EC 2.5.1.141). Genes: ctaB (IMCC12053_2674, A0A0N7HIZ8)
  heme b + (2E,6E)-farnesyl diphosphate + H2O = Fe(II)-heme o + diphosphate [RHEA:28070]
